# Protein modification > phosphorylation > protein serine/threonine phosphatase superfamily > PPM/PP2C Mn/Mg-dependent phosphatase families

Organism: Chara braunii
Source: MapMan bin assignment (PLAZA 5.0)

Protein modification > phosphorylation > protein serine/threonine phosphatase superfamily > PPM/PP2C Mn/Mg-dependent phosphatase families > clade D phosphatase (3):
AMT1;09, CBR_g22868, CBR_g52256

Protein modification > phosphorylation > protein serine/threonine phosphatase superfamily > PPM/PP2C Mn/Mg-dependent phosphatase families > clade F phosphatase (1):
CBR_g38013

Protein modification > phosphorylation > protein serine/threonine phosphatase superfamily > PPM/PP2C Mn/Mg-dependent phosphatase families > clade G phosphatase (DBP) (1):
CBR_g19345

Protein modification > phosphorylation > protein serine/threonine phosphatase superfamily > PPM/PP2C Mn/Mg-dependent phosphatase families > clade H phosphatase (3):
CBR_g24237, CBR_g10849, CBR_g10852

Identifier: 18.4.25.2
Parent bin: Protein modification > phosphorylation > protein serine/threonine phosphatase superfamily
Child terms with annotated genes: Protein modification > phosphorylation > protein serine/threonine phosphatase superfamily > PPM/PP2C Mn/Mg-dependent phosphatase families > clade D phosphatase (3); Protein modification > phosphorylation > protein serine/threonine phosphatase superfamily > PPM/PP2C Mn/Mg-dependent phosphatase families > clade F phosphatase (1); Protein modification > phosphorylation > protein serine/threonine phosphatase superfamily > PPM/PP2C Mn/Mg-dependent phosphatase families > clade G phosphatase (DBP) (1); Protein modification > phosphorylation > protein serine/threonine phosphatase superfamily > PPM/PP2C Mn/Mg-dependent phosphatase families > clade H phosphatase (3)
